# Vesicle trafficking > post-Golgi trafficking > clathrin coated vesicle (CCV) machinery > CCV accessory factor activities

Organism: Quercus lobata
Source: MapMan bin assignment (PLAZA 5.0)

Vesicle trafficking > post-Golgi trafficking > clathrin coated vesicle (CCV) machinery > CCV accessory factor activities > clathrin assembly protein (AP180) (1):
LOC115958446

Vesicle trafficking > post-Golgi trafficking > clathrin coated vesicle (CCV) machinery > CCV accessory factor activities > adaptor protein (ECA1/2) (3):
LOC115962915 LOC115977952 LOC115981540

Vesicle trafficking > post-Golgi trafficking > clathrin coated vesicle (CCV) machinery > CCV accessory factor activities > regulatory protein (MTV1) (2):
- LOC115989627 (ENTH/VHS family protein)
- QL04p048641

Vesicle trafficking > post-Golgi trafficking > clathrin coated vesicle (CCV) machinery > CCV accessory factor activities > clathrin uncoating protein (AUL) (8):
- AUL1 (auxin-like 1 protein)
- LOC115960020 (Chaperone DnaJ-domain superfamily protein)
- LOC115963608 (auxilin-related protein 2-like)
- LOC115988594 (Chaperone DnaJ-domain superfamily protein)
- QL01p055674
- QL02p007759
- QL06p047072
- QL10p040983

Vesicle trafficking > post-Golgi trafficking > clathrin coated vesicle (CCV) machinery > CCV accessory factor activities > clathrin assembly protein (PICALM9) (1):
QL03p039206

Identifier: 22.3.1.8
Parent bin: Vesicle trafficking > post-Golgi trafficking > clathrin coated vesicle (CCV) machinery
Child terms with annotated genes: Vesicle trafficking > post-Golgi trafficking > clathrin coated vesicle (CCV) machinery > CCV accessory factor activities > clathrin assembly protein (AP180) (1); Vesicle trafficking > post-Golgi trafficking > clathrin coated vesicle (CCV) machinery > CCV accessory factor activities > adaptor protein (ECA1/2) (3); Vesicle trafficking > post-Golgi trafficking > clathrin coated vesicle (CCV) machinery > CCV accessory factor activities > regulatory protein (MTV1) (2); Vesicle trafficking > post-Golgi trafficking > clathrin coated vesicle (CCV) machinery > CCV accessory factor activities > clathrin uncoating protein (AUL) (8); Vesicle trafficking > post-Golgi trafficking > clathrin coated vesicle (CCV) machinery > CCV accessory factor activities > clathrin assembly protein (PICALM9) (1)
